Organism: Aeromicrobium terrae. Proteins placed by automatic annotation (unreviewed entries).

Sub-pathway: (S)-tetrahydrodipicolinate from L-aspartate
Step 1 of 4: aspartate kinase (EC 2.7.2.4). Genes: FHP06_09480 (A0A5C8NHU6)
  L-aspartate + ATP = 4-phospho-L-aspartate + ADP [RHEA:23776]
Step 2 of 4: aspartate-semialdehyde dehydrogenase (EC 1.2.1.11). Genes: asd (FHP06_09475, A0A5C8NIC0)
  L-aspartate 4-semialdehyde + phosphate + NADP(+) = 4-phospho-L-aspartate + NADPH + H(+) [RHEA:24284]
Step 3 of 4: 4-hydroxy-tetrahydrodipicolinate synthase (EC 4.3.3.7). Genes: dapA (FHP06_03390, A0A5C8NS30)
  L-aspartate 4-semialdehyde + pyruvate = (2S,4S)-4-hydroxy-2,3,4,5-tetrahydrodipicolinate + H2O + H(+) [RHEA:34171]
Step 4 of 4: 4-hydroxy-tetrahydrodipicolinate reductase (EC 1.17.1.8). Genes: dapB (FHP06_03435, A0A5C8NQY4)
  (S)-2,3,4,5-tetrahydrodipicolinate + NAD(+) + H2O = (2S,4S)-4-hydroxy-2,3,4,5-tetrahydrodipicolinate + NADH + H(+) [RHEA:35323]
  (S)-2,3,4,5-tetrahydrodipicolinate + NADP(+) + H2O = (2S,4S)-4-hydroxy-2,3,4,5-tetrahydrodipicolinate + NADPH + H(+) [RHEA:35331]

Sub-pathway: LL-2,6-diaminopimelate from (S)-tetrahydrodipicolinate (succinylase route)
Step 1 of 3: 2,3,4,5-tetrahydropyridine-2,6-dicarboxylate N-succinyltransferase (EC 2.3.1.117). Genes: dapD (FHP06_04460, A0A5C8NL31)
  (S)-2,3,4,5-tetrahydrodipicolinate + succinyl-CoA + H2O = (S)-2-succinylamino-6-oxoheptanedioate + CoA [RHEA:17325]

Sub-pathway: DL-2,6-diaminopimelate from LL-2,6-diaminopimelate
Step 1 of 1: diaminopimelate epimerase (EC 5.1.1.7). Genes: dapF (FHP06_03245, A0A5C8NQ57)
  (2S,6S)-2,6-diaminopimelate = meso-2,6-diaminopimelate [RHEA:15393]

Sub-pathway: L-lysine from DL-2,6-diaminopimelate
Step 1 of 1: diaminopimelate decarboxylase (EC 4.1.1.20). Genes: lysA (FHP06_07590, A0A5C8NJS1)
  meso-2,6-diaminopimelate + H(+) = L-lysine + CO2 [RHEA:15101]

Pathway: L-lysine biosynthesis via DAP pathway (amino-acid biosynthesis) in Aeromicrobium terrae.
